Organism: Morchella conica CCBAS932. Proteins placed by automatic annotation (unreviewed entries).

Sub-pathway: allantoate from (S)-allantoin
Step 1 of 1: allantoinase (EC 3.5.2.5). Genes: P167DRAFT_550859 (A0A3N4L4L5)
  (S)-allantoin + H2O = allantoate + H(+) [RHEA:17029]

Pathway: (S)-allantoin degradation (nitrogen metabolism) in Morchella conica CCBAS932.
